starch biosynthesis

Organism: Physcomitrella patens
Source: MossCyc enzyme list, placed on PMN pathways by enzyme name (computationally predicted pathway/genome database)

Steps:
1. β-D-fructofuranose 6-phosphate <=> α-D-glucose 6-phosphate (EC 5.3.1.9; PGLUCISOM-RXN)
   enzyme: glucose-6-phosphate isomerase, encoded by Pp3c6_18070, Pp3c5_3820, Pp3c25_1860, Pp3c27_3970, Pp3c16_3900, Pp3c16_6380
2. D-glucopyranose 6-phosphate <=> α-D-glucopyranose 1-phosphate (EC 5.4.2.2; PHOSPHOGLUCMUT-RXN)
   enzyme: phosphoglucomutase, encoded by Pp3c20_2120, Pp3c25_10350, Pp3c16_20760, Pp3c9_5060, Pp3c15_3340
3. H+ + α-D-glucopyranose 1-phosphate + ATP => ADP-α-D-glucose + diphosphate (EC 2.7.7.27; GLUC1PADENYLTRANS-RXN)
   enzyme: glucose-1-phosphate adenylyltransferase, encoded by Pp3c10_4350, Pp3s127_20, Pp3c2_35010, Pp3c11_5720, Pp3c11_8270, Pp3c14_12850, Pp3c1_31540, Pp3c19_8410, Pp3c1_3040, Pp3c17_13940, Pp3c7_20690, Pp3c7_20320, Pp3c7_22280
4. ADP-α-D-glucose + a (1→4)-α-D-glucan => ADP + a (1→4)-α-D-glucan (EC 2.4.1.21; GLYCOGENSYN-RXN)
   enzyme: glycogen synthase, encoded by Pp3c22_6120, Pp3c21_6820, Pp3c21_6821, Pp3c2_29290, Pp3c25_2750, Pp3c14_21270, Pp3c8_19690, Pp3c19_7710, Pp3c1_8710, Pp3c19_7712, Pp3c7_22420, Pp3c15_14300, Pp3c12_3280, Pp3c12_3220, Pp3c9_14900, Pp3c15_14210, Pp3c9_14980
5. a (1→4)-α-D-glucan => a (1,6)-α-D-glucosyl-(1,4)-α-glucan (EC 2.4.1.18; RXN-14371)
   enzyme: 1,4-alpha-glucan branching enzyme, encoded by Pp3c5_8810, Pp3c27_2570, Pp3c1_1810, Pp3c16_13360
6. n (1,6)-α-D-glucosyl-(1,4)-α-glucan + n H2O => n maltooligosaccharide + n (1,6)-α-D-glucosyl-(1,4)-α-glucan (EC 3.2.1.68; RXN-14380)
   enzyme: Isoamylase, encoded by Pp3c14_11860, Pp3c8_12820, Pp3c3_14050
7. n (1,6)-α-D-glucosyl-(1,4)-α-glucan => n amylopectin (RXN-14374; location: chloroplast stroma)
   no enzyme is linked to this step in the database
8. ADP-α-D-glucose + n (1→4)-α-D-glucan => ADP + n α-amylose (EC 2.4.1.242; RXN-14378)
   no enzyme is linked to this step in the database
   follows step 4
9. n α-amylose => n amylopectin (EC 2.4.1.18; RXN-14372)
   no enzyme is linked to this step in the database
10. n amylopectin + α-amylose => n starch (RXN-14373)
   no enzyme is linked to this step in the database
   follows step 8, 7

Genes (48): Pp3c6_18070, Pp3c5_3820, Pp3c25_1860, Pp3c27_3970, Pp3c16_3900, Pp3c16_6380, Pp3c20_2120, Pp3c25_10350, Pp3c16_20760, Pp3c9_5060, Pp3c15_3340, Pp3c10_4350, Pp3s127_20, Pp3c2_35010, Pp3c11_5720, Pp3c11_8270, Pp3c14_12850, Pp3c1_31540, Pp3c19_8410, Pp3c1_3040, Pp3c17_13940, Pp3c7_20690, Pp3c7_20320, Pp3c7_22280, Pp3c22_6120, Pp3c21_6820, Pp3c21_6821, Pp3c2_29290, Pp3c25_2750, Pp3c14_21270, Pp3c8_19690, Pp3c19_7710, Pp3c1_8710, Pp3c19_7712, Pp3c7_22420, Pp3c15_14300, Pp3c12_3280, Pp3c12_3220, Pp3c9_14900, Pp3c15_14210, Pp3c9_14980, Pp3c5_8810, Pp3c27_2570, Pp3c1_1810, Pp3c16_13360, Pp3c14_11860, Pp3c8_12820, Pp3c3_14050

Identifier: PWY-622
Pathway class: Glycogen and Starch Biosynthesis
Part of: superpathway of sucrose and starch metabolism I (non-photosynthetic tissue)
Linked pathways: 3-phospho-D-glycerate -> Calvin-Benson-Bassham cycle; β-D-fructofuranose 6-phosphate -> Calvin-Benson-Bassham cycle; starch -> starch degradation II
Expected taxonomic range: Rhodophyta; Cyanobacteriota; Viridiplantae
Evidence in the reference record: experimental
References: PMID 10929100, 18400487, 23393426, 18815382, 11208806, 21185717, 12239416

Summary (from the reference record of this pathway):
General Background Glycogen and starch, megadalton-sized glucose polymers, are the major reservoir of readily available energy and carbon compounds in most living organisms, ranging from archaea, eubacteria and yeasts, up to higher eukaryotes including plants and animals. Only parasites seem to lack enzymes for the metabolism of these compounds [PMID 12175798]. The linkages between the glucose units in glycogen are comprised of approximately 90% α-1,4 linkages, with the remainder being α-1,6 branch glucosyl linkages. The average chain length is about 12 to 14 glucose units. T he structure of starch in higher plants differs from that of glycogen in animals and bacteria in that amylopectin, a major component of starch, has a highly organized structure designated as tandem-cluster structure, in which the structural unit clusters are tandem-linked to form amylopectin molecules. The tandem-cluster structure of amylopectin is considered to be synthesized by concerted reactions catalyzed by three classes of enzymes, i.e. starch synthase, starch branching enzyme and starch debranching enzyme, each of which is composed of multiple isozymes having different contribution to the cluster structure. In contrast, it is generally accepted that glycogen can be synthesized by a single form of glycogen synthase and glycogen branching enzyme in animals and bacteria. Glycogen and starch synthases are classified in two large and distinct famillies: the mammalian and yeast enzymes utilize UDP-α-D-glucose as the glucosyl group donor (see glycogen biosynthesis), while bacterial and plant enzymes prefer ADP-α-D-glucose (see glycogen biosynthesis I (from ADP-D-Glucose) and starch biosynthesis). It has been reported that cyanobacteria synthesize glycogen while red algae produce floridean-starch with structure that is intermediate between starch and glycogen, and that green algae accumulate amylopectin-like polysaccharides. However, some cyanobacteria have distinct α-polyglucans (which were designated as semi-amylopectin), making them a transition point between glycogen and starch biosynthesis [PMID 15695453]. About This Pathway Starch is an α-glucan. Its counter part in animals is glycogen. There are two types of starch: amylose and amylopectin. Amylose contains up to several thousand α-glucosyl units linked almost exclusively in α(1->4) linkage with very few branches of α(1->6) linkage. Amylose accounts for 30% of starch. Amylopectin, on the other hand is a much more branched molecule and contains up to several million glucosyl residues. Amylopectin accounts for 70% of starch. Starch is synthesized in plastids, including chloroplasts in photosynthetic tissues and amyloplasts in non-photosynthetic tissues such as seeds, roots, and tubers. Starch synthesized in chloroplasts of photosynthetic tissues is degraded to hexoses during the dark period. The derived hexoses are exported to the cytosol and used in sucrose synthesis. But the majority of hexoses derived from starch degradation are converted to triose phosphate which is then transported to the cytosol for sucrose synthesis. Sucrose can be readily transported to non-photosynthetic tissues to support plant growth or for starch synthesis in amyloplasts. The starch biosynthesis pathway depicted here includes both chloroplast and amyloplast pathways. The starting point for chloroplast pathway is fructose-6-phosphate, a product of photosynthetic carbon fixation. The starting point for amyloplast pathway is glucose-1-phosphate, a product of sucrose degradation. Studies from potato, pea, and maize indicate that glucose-6-phosphate, in addition to glucose-1-phosphate, can be imported into the amyloplast and can serve as the starting point for starch biosynthesis [PMID 10929100].
